Hormone signaling - Pongo abelii (Sumatran orangutan)
KEGG pathway pon04081
Organism: Pongo abelii (Sumatran orangutan) (Eukaryotes > Animals > Mammals > Primates)
Genes are placed on KEGG's reference pathway by orthology. The organism may not use every step.
Class: Environmental Information Processing > Signaling molecules and interaction

Interactions and regulation (reference wiring, genes placed by orthology)
TRH activates TRHR.
TRHR activates GNAQ group (GNAQ, GNA11, GNA14, GNA15, GNB1, GNB2, GNB3, GNB4, GNB5, GNG2, GNG3, GNG4, GNG5, GNG5B, GNG7, GNG8, GNG10, GNG11, GNG12, GNG14, GNG13, GNGT1, GNGT2, 129052407 [GNAQ], 112128563 [GNG5], 112135444 [GNG5]).
GNAQ group activates PLCB1 group (PLCB1, PLCB2, PLCB3, PLCB4).
NPPA activates NPR1 and NPR3.
NPR1 activates 3',5'-Cyclic GMP.
3',5'-Cyclic GMP activates PRKG1/PRKG2.
NPR3 activates GNAI1 group (GNAI1, GNAI3, GNAI2, GNAO1, GNB1, GNB2, GNB3, GNB4, GNB5, GNG2, GNG3, GNG4, GNG5, GNG5B, GNG7, GNG8, GNG10, GNG11, GNG12, GNG14, GNG13, GNGT1, GNGT2, 112128563 [GNG5], 112135444 [GNG5]).
GNAI1 group inhibits ADCY1 group (ADCY1, ADCY2, ADCY3, ADCY4, ADCY5, ADCY6, ADCY7, ADCY8, ADCY9).
ADCY1 group activates 3',5'-Cyclic AMP.
3',5'-Cyclic AMP activates PRKACB/PRKACG/PRKACA.
Urodilatin activates NPR3 and NPR1.
GHRH activates GHRHR.
GHRHR activates GNAS group (GNAS, GNB1, GNB2, GNB3, GNB4, GNB5, GNG2, GNG3, GNG4, GNG5, GNG5B, GNG7, GNG8, GNG10, GNG11, GNG12, GNG14, GNG13, GNGT1, GNGT2, 129047212 [GNAS], 112128563 [GNG5], 112135444 [GNG5]).
GNAS group activates ADCY1 group.
SST activates SSTR1 group (SSTR1, SSTR2, SSTR3, SSTR4, SSTR5).
SSTR1 group activates GNAI1 group.
GNRH1/GNRH2P activates GNRHR/GNRHR2.
GNRHR/GNRHR2 activates GNAQ group and GNAS group.
CRH group (CRH, UCN, UCN3, UCN2) activates CRHR1/CRHR2.
CRHR1/CRHR2 activates GNAQ group, GNAI1 group and GNAS group.
NPPB activates NPR1 and NPR3.
NPPC activates NPR2 and NPR3.
NPR2 activates 3',5'-Cyclic GMP.
L-Noradrenaline/L-Adrenaline activates ADRA1A/ADRA1B/ADRA1D, ADRA2A/ADRA2B/ADRA2C and ADRB1/ADRB2/ADRB3.
ADRB1/ADRB2/ADRB3 activates GNAS group and GNAI1 group.
ADRA2A/ADRA2B/ADRA2C activates GNAI1 group.
ADRA1A/ADRA1B/ADRA1D activates GNAQ group.
HCRT activates HCRTR1/HCRTR2.
HCRTR1/HCRTR2 activates GNAQ group and GNAS group.
PRLH activates PRLHR.
PRLHR activates GNAQ group and GNAI1 group.
AGT activates AGTR1 and AGTR2.
AGTR2 activates GNAI1 group.
GNAI1 group activates NOS1.
AGTR1 activates GNAQ group.
HAMP inhibits SLC40A1.
Dopamine activates DRD1/DRD5, DRD2/DRD3/DRD4 and the complex of DRD1 + DRD2.
DRD2/DRD3/DRD4 activates GNAI1 group.
DRD1/DRD5 activates GNAS group.
DRD1 activates GNAQ group.
DRD1 binds DRD2.
PMCH activates MCHR1/MCHR2.
MCHR1/MCHR2 activates GNAQ group and GNAI1 group.
OXT activates OXTR.
OXTR activates GNAQ group.
AVP activates AVPR1A/AVPR1B and AVPR2.
AVPR2 activates GNAQ group.
AVPR1A/AVPR1B activates GNAS group.
IGF1/IGF2 activates IGF1R.
IGF1R activates IRS1/IRS2/IRS4.
IRS1/IRS2/IRS4 activates PIK3CB group (PIK3CB, PIK3CG, PIK3CA, PIK3CD, PIK3R1, PIK3R3, PIK3R2, PIK3R5).
GCG activates GCGR.
GCGR activates GNAS group and GNAQ group.
INSR activates IRS1/IRS2/IRS4.
PENK/PDYN/PNOC activates OPRD1 group (OPRD1, OPRK1, OPRM1, OPRL1).
OPRD1 group activates GNAQ group and GNAI1 group.
TSHB/CGA activates 129049795 [TSHR].
129049795 [TSHR] activates GNAS group and GNAQ group.
CSH2 group (CSH2, GH2, GH1, 103892869 [GH]) activates GHR.
GHR activates JAK2.
JAK2 activates STAT5B/100461695 [STAT5A].
beta-Endorphin activates OPRD1 group.
IAPP activates CALCR group (CALCR, RAMP1, RAMP2, RAMP3).
CALCR group activates GNAS group.
EPO activates EPOR.
EPOR activates JAK2.
GHRL activates GHSR.
GHSR activates GNAS group and GNAQ group.
FSHB/CGA activates FSHR.
FSHR activates GNAS group.
3',5'-Cyclic AMP activates RAPGEF3/RAPGEF4.
LHB/CGA activates LHCGR.
LHCGR activates GNAS group and GNAQ group.
alpha-Melanotropin/beta-Melanotropin/gamma-Melanotropin activates MC2R group (MC2R, MC3R, MC4R, MC5R).
MC2R group activates GNAS group, GNAI1 group and GNAQ group.
Corticotropin activates MC2R group.
GUCA2A/GUCA2B activates GUCY2C.
GUCY2C activates 3',5'-Cyclic GMP.
CCK activates CCKAR.
CCKAR activates GNAQ group and GNA12 group (GNA12, GNA13, GNB1, GNB2, GNB3, GNB4, GNB5, GNG2, GNG3, GNG4, GNG5, GNG5B, GNG7, GNG8, GNG10, GNG11, GNG12, GNG14, GNG13, GNGT1, GNGT2, 112128563 [GNG5], 112135444 [GNG5]).
GNA12 group activates RHOA.
GIP activates GIPR.
GIPR activates GNAS group.
PRL activates PRLR.
PRLR activates JAK2.
JAK2 activates STAT3/STAT5B/100461695 [STAT5A].
Triiodothyronine activates THRA/THRB.
VIP activates VIPR1/VIPR2.
VIPR1/VIPR2 activates GNAS group, GNAI1 group and GNAQ group.
Glucagon-like peptide 1 activates GLP1R.
GLP1R activates GNAS group and GNAQ group.
CALCB/CALCA/112135518 [CALC] activates CALCR.
CALCR activates GNAS group, GNAI1 group and GNAQ group.
Triiodothyronine activates ITGAV/ITGB3.
ITGAV/ITGB3 activates PLCB1 group and SRC.
Thyroxine activates ITGAV/ITGB3.
Calcitonin gene-related peptide 1/Calcitonin gene-related peptide 2 activates CALCR.
MLN activates MLNR.
AMH activates AMHR2.
AMHR2 activates SMAD1/SMAD5/SMAD9.
AMHR2 binds ACVR1/BMPR1A/BMPR1B.
SMAD1/SMAD5/SMAD9 activates SMAD4.
Estradiol-17beta activates ESR1/ESR2 and GPER1.
GPER1 activates GNAS group.
ESR1/ESR2 activates SRC.
SRC activates PIK3CB group.
PTH activates PTH1R.
PTH1R activates GNAQ group and GNAS group.
PTHLH activates PTH1R.
ADIPOQ activates ADIPOR2/ADIPOR1.
ADIPOR2/ADIPOR1 activates APPL1.
APPL1 activates STK11.
LEP activates LEPR.
LEPR activates JAK2.
THPO activates MPL.
MPL activates JAK2.

Genes
PIK3CB (100432846): phosphatidylinositol 4,5-bisphosphate 3-kinase catalytic subunit beta isoform isoform X1 [K00922; EC 2.7.1.153]
PIK3CG (100453085): phosphatidylinositol 4,5-bisphosphate 3-kinase catalytic subunit gamma isoform [K00922; EC 2.7.1.153]
PIK3CA (100453779): phosphatidylinositol 4,5-bisphosphate 3-kinase catalytic subunit alpha isoform [K00922; EC 2.7.1.153]
PIK3CD (103889133): phosphatidylinositol 4,5-bisphosphate 3-kinase catalytic subunit delta isoform isoform X1 [K00922; EC 2.7.1.153]
DIO1 (100440998): type I iodothyronine deiodinase isoform X2 [K01562; EC 1.21.99.4]
PIK3R1 (100173589): phosphatidylinositol 3-kinase regulatory subunit alpha [K02649]
PIK3R3 (100174298): phosphatidylinositol 3-kinase regulatory subunit gamma [K02649]
PIK3R2 (100437617): phosphatidylinositol 3-kinase regulatory subunit beta [K02649]
PIK3R5 (100455593): phosphoinositide 3-kinase regulatory subunit 5 isoform X3 [K02649]
ADRA1A (100447956): alpha-1A adrenergic receptor [K04135]
ADRA1B (100435632): alpha-1B adrenergic receptor [K04136]
ADRA1D (100461963): alpha-1D adrenergic receptor [K04137]
ADRA2A (100459426): adrenergic receptor alpha-2A [K04138]
ADRA2B (100441129): adrenergic receptor alpha-2B [K04139]
ADRA2C (100938399): adrenergic receptor alpha-2C [K04140]
ADRB1 (100441708): beta-1 adrenergic receptor [K04141]
ADRB2 (100455509): beta-2 adrenergic receptor [K04142]
ADRB3 (100454445): beta-3 adrenergic receptor [K04143]
DRD1 (100447185): D(1A) dopamine receptor [K04144]
DRD2 (100442948): D(2) dopamine receptor [K04145]
DRD3 (100454395): dopamine receptor D3 [K04146]
DRD4 (100462264): dopamine receptor D4 [K04147]
AGTR1 (100461588): type-1 angiotensin II receptor [K04166]
AGTR2 (100454423): angiotensin II receptor type 2 [K04167]
CCKAR (100445421): cholecystokinin receptor type A [K04194]
MC2R (100436726): adrenocorticotropic hormone receptor [K04200]
MC3R (100462452): melanocortin 3 receptor [K04201]
MC4R (100459483): melanocortin 4 receptor [K04202]
MC5R (100441938): melanocortin 5 receptor [K04203]
OPRD1 (100456197): delta-type opioid receptor [K04213]
OPRK1 (100438024): kappa-type opioid receptor [K04214]
OPRM1 (100446330): mu-type opioid receptor isoform X8 [K04215]
OPRL1 (100450579): nociceptin receptor [K04216]
SSTR1 (100436697): somatostatin receptor type 1 [K04217]
SSTR2 (100455484): somatostatin receptor type 2 [K04218]
SSTR3 (100462567): somatostatin receptor type 3 [K04219]
SSTR4 (100438461): somatostatin receptor 4 [K04220]
SSTR5 (100450419): somatostatin receptor type 5 [K04221]
AVPR1A (100458708): vasopressin V1a receptor [K04226]
AVPR1B (100452016): vasopressin V1b receptor [K04227]
AVPR2 (100441909): arginine vasopressin receptor 2 [K04228]
OXTR (100438701): oxytocin receptor isoform X1 [K04229]
HCRTR1 (100443700): hypocretin (orexin) receptor 1 [K04238]
HCRTR2 (100457334): hypocretin (orexin) receptor 2 [K04239]
GPER1 (112131300): G-protein coupled estrogen receptor 1 [K04246]
FSHR (100455725): follicle-stimulating hormone receptor [K04247]
LHCGR (100457164): lutropin-choriogonadotropic hormone receptor [K04248]
129049795: thyrotropin receptor [K04249]
GNRHR (100437372): gonadotropin-releasing hormone receptor [K04280]
GNRHR2 (100460080): gonadotropin-releasing hormone receptor [K04280]
TRHR (100449518): thyrotropin-releasing hormone receptor [K04282]
GHSR (100441154): growth hormone secretagogue receptor type 1 [K04284]
PRLHR (100451993): prolactin releasing hormone receptor [K04314]
MCHR1 (100438115): melanin-concentrating hormone receptor 1 [K04320]
PRKACB (100174748): cAMP-dependent protein kinase catalytic subunit beta isoform 2 [K04345; EC 2.7.11.11]
PRKACG (100431906): cAMP-dependent protein kinase catalytic subunit gamma [K04345; EC 2.7.11.11]
PRKACA (100437102): cAMP-dependent protein kinase catalytic subunit alpha isoform X1 [K04345; EC 2.7.11.11]
GNA12 (100173387): guanine nucleotide-binding protein subunit alpha-12 [K04346]
GNG12 (100173039): guanine nucleotide-binding protein G(I)/G(S)/G(O) subunit gamma-12 [K04347]
GNG14 (112130240): LOW QUALITY PROTEIN: putative guanine nucleotide-binding protein G(I)/G(S)/G(O) subunit gamma-14 [K04347]
RAPGEF4 (100189911): rap guanine nucleotide exchange factor 4 [K04351]
JAK2 (100172517): tyrosine-protein kinase JAK2 [K04447; EC 2.7.10.2]
SMAD4 (100439171): mothers against decapentaplegic homolog 4 isoform X1 [K04501]
RHOA (100171605): transforming protein RhoA [K04513]
INSR (100451422): insulin receptor isoform X3 [K04527; EC 2.7.10.1]
GNAO1 (100454626): guanine nucleotide-binding protein G(o) subunit alpha isoform X1 [K04534]
GNB1 (100173664): guanine nucleotide-binding protein G(I)/G(S)/G(T) subunit beta-1 [K04536]
GNB2 (100458183): guanine nucleotide-binding protein G(I)/G(S)/G(T) subunit beta-2 [K04537]
GNB4 (100455858): guanine nucleotide-binding protein subunit beta-4 [K04538]
GNB5 (100171833): guanine nucleotide-binding protein subunit beta-5 [K04539]
GNG3 (100453366): guanine nucleotide-binding protein G(I)/G(S)/G(O) subunit gamma-3 [K04540]
GNG4 (100190818): guanine nucleotide-binding protein G(I)/G(S)/G(O) subunit gamma-4 [K04541]
GNG5 (100171710): guanine nucleotide-binding protein G(I)/G(S)/G(O) subunit gamma-5 [K04542]
112128563: guanine nucleotide-binding protein G(I)/G(S)/G(O) subunit gamma-5 [K04542]
GNG5B (112130895): guanine nucleotide-binding protein G(I)/G(S)/G(O) subunit gamma-5 [K04542]
112135444: guanine nucleotide-binding protein G(I)/G(S)/G(O) subunit gamma-5 [K04542]
GNG7 (100453407): guanine nucleotide-binding protein G(I)/G(S)/G(O) subunit gamma-7 [K04543]
GNG8 (112130221): guanine nucleotide-binding protein G(I)/G(S)/G(O) subunit gamma-8 [K04544]
GNG10 (100433177): guanine nucleotide-binding protein G(I)/G(S)/G(O) subunit gamma-10 [K04545]
GNG11 (100439475): guanine nucleotide-binding protein G(I)/G(S)/G(O) subunit gamma-11 isoform X2 [K04546]
GNG13 (112129369): guanine nucleotide-binding protein G(I)/G(S)/G(O) subunit gamma-13 [K04547]
GNGT1 (100439849): guanine nucleotide-binding protein G(T) subunit gamma-T1 isoform X1 [K04548]
GNGT2 (100452739): guanine nucleotide-binding protein G(I)/G(S)/G(O) subunit gamma-T2 [K04549]
CALCR (100441327): calcitonin receptor [K04576]
CRHR1 (100432200): corticotropin-releasing factor receptor 1 isoform X5 [K04578]
CRHR2 (100443520): corticotropin-releasing factor receptor 2 isoform X2 [K04579]
GIPR (100432362): gastric inhibitory polypeptide receptor isoform X1 [K04580]
GLP1R (100435135): glucagon-like peptide 1 receptor [K04581]
GCGR (100448994): glucagon receptor [K04583]
GHRHR (100446338): growth hormone-releasing hormone receptor isoform X1 [K04584]
PTH1R (100433870): parathyroid hormone receptor 1 [K04585]
VIPR1 (100437846): vasoactive intestinal peptide receptor 1 [K04589]
VIPR2 (100441564): vasoactive intestinal polypeptide receptor 2 isoform X2 [K04590]
GNAI1 (100172679): guanine nucleotide-binding protein G(i) subunit alpha-1 [K04630]
GNAI3 (100456074): guanine nucleotide-binding protein G(i) subunit alpha-3 [K04630]
GNAI2 (100458137): guanine nucleotide-binding protein G(i) subunit alpha-2 isoform X1 [K04630]
GNAS (100442753): guanine nucleotide-binding protein G(s) subunit alpha isoforms XLas isoform X3 [K04632]
GNAS (103888841): guanine nucleotide-binding protein G(s) subunit alpha isoform X1 [K04632]
129047212: guanine nucleotide-binding protein G(s) subunit alpha [K04632]
GNAQ (100458686): guanine nucleotide-binding protein G(q) subunit alpha isoform X1 [K04634]
129052407: guanine nucleotide-binding protein G(q) subunit alpha [K04634]
GNA11 (100460338): guanine nucleotide-binding protein subunit alpha-11 [K04635]
GNA14 (100457952): guanine nucleotide-binding protein subunit alpha-14 [K04636]
GNA15 (100461441): guanine nucleotide-binding protein subunit alpha-15 [K04637]
GNA13 (100461065): guanine nucleotide-binding protein subunit alpha-13 [K04639]
AMH (100448030): muellerian-inhibiting factor [K04665]
AMHR2 (100441106): anti-Mullerian hormone receptor, type II [K04672; EC 2.7.11.30]
BMPR1A (100450136): bone morphogenetic protein receptor type-1A [K04673; EC 2.7.11.30]
ACVR1 (100455728): activin A receptor, type I [K04675; EC 2.7.11.30]
SMAD1 (100432108): mothers against decapentaplegic homolog 1 [K04676]
STAT3 (100171541): signal transducer and activator of transcription 3 [K04692]
MCHR2 (100432130): melanin-concentrating hormone receptor 2 [K05054]
MCHR2 (129047271): melanin-concentrating hormone receptor 2 [K05054]
LEPR (100461924): leptin receptor [K05062]
EPOR (100452294): erythropoietin receptor [K05079]
GHR (100451189): growth hormone receptor [K05080]
PRLR (100294567): prolactin receptor precursor [K05081]
MPL (100448006): thrombopoietin receptor isoform X1 [K05082]
IGF1R (100172156): insulin-like growth factor 1 receptor [K05087; EC 2.7.10.1]
CCK (100438221): cholecystokinin [K05226]
POMC (100460464): pro-opiomelanocortin [K05228]
PMCH (100444285): pro-MCH [K05229]
SST (100440911): somatostatin [K05237]
AVP (100447047): vasopressin-neurophysin 2-copeptin [K05242]
OXT (100447784): oxytocin-neurophysin 1 [K05243]
HCRT (100431835): orexin [K05246]
FSHB (100444274): follitropin subunit beta [K05250]
TSHB (100443696): thyrotropin subunit beta [K05251]
GNRH1 (100441067): progonadoliberin-1 [K05252]
GNRH2P (100441160): LOW QUALITY PROTEIN: progonadoliberin-2 [K05252]
TRH (100449707): thyrotropin releasing hormone [K05253]
GHRL (100452667): appetite-regulating hormone [K05254]
CRH (100444741): corticoliberin [K05256]
UCN3 (100435303): urocortin-3 [K05257]
UCN2 (100940305): urocortin-2 [K05257]
GIP (100437035): gastric inhibitory polypeptide [K05258]
GCG (100437465): pro-glucagon [K05259]
GHRH (100935729): somatoliberin [K05260]
PTH (100462630): parathyroid hormone isoform X2 [K05261]
VIP (100443269): VIP peptides isoform X2 [K05264]
MLN (100433522): promotilin isoform X3 [K05265]
MLNR (100436064): motilin receptor [K05266]
PRLH (100461436): prolactin-releasing peptide [K05269]
LEP (100440463): leptin isoform X1 [K05424]
EPO (100459890): erythropoietin [K05437]
CSH2 (100446663): chorionic somatomammotropin hormone 2 [K05438]
GH2 (100447767): growth hormone variant isoform X1 [K05438]
GH1 (100448861): somatotropin isoform X2 [K05438]
103892869: chorionic somatomammotropin hormone 2-like isoform X1 [K05438]
PRL (100450466): prolactin isoform X2 [K05439]
IGF1 (100444645): insulin-like growth factor I isoform X4 [K05459]
THRA (100440414): thyroid hormone receptor alpha [K05547]
SRC (100436498): proto-oncogene tyrosine-protein kinase Src isoform X1 [K05704; EC 2.7.10.2]
DRD5 (100444332): D(1B) dopamine receptor [K05840]
PLCB1 (100434502): 1-phosphatidylinositol 4,5-bisphosphate phosphodiesterase beta-1 isoform X1 [K05858; EC 3.1.4.11]
PLCB2 (100458716): 1-phosphatidylinositol 4,5-bisphosphate phosphodiesterase beta-2 isoform X1 [K05858; EC 3.1.4.11]
PLCB3 (100460060): 1-phosphatidylinositol 4,5-bisphosphate phosphodiesterase beta-3 [K05858; EC 3.1.4.11]
PLCB4 (100461961): 1-phosphatidylinositol 4,5-bisphosphate phosphodiesterase beta-4 isoform X5 [K05858; EC 3.1.4.11]
ITGAV (100451792): integrin alpha-V isoform X1 [K06487]
ITGB3 (100445345): integrin beta-3 isoform X2 [K06493]
THPO (100452053): thrombopoietin isoform X1 [K06854]
IRS2 (100452233): insulin receptor substrate 2 [K07187]
ADIPOQ (100437367): adiponectin [K07296]
ADIPOQ (134761132): adiponectin [K07296]
ADIPOR2 (100440372): adiponectin receptor protein 2 [K07297]
ADIPOR1 (100442095): adiponectin receptor protein 1 [K07297]
STK11 (100460337): serine/threonine-protein kinase STK11 isoform X1 [K07298; EC 2.7.11.1]
PRKG1 (100437791): cGMP-dependent protein kinase 1 isoform X1 [K07376; EC 2.7.11.12]
GNB3 (100453483): guanine nucleotide-binding protein G(I)/G(S)/G(T) subunit beta-3 isoform X2 [K07825]
GNG2 (100172647): guanine nucleotide-binding protein G(I)/G(S)/G(O) subunit gamma-2 [K07826]
RAPGEF3 (100174087): rap guanine nucleotide exchange factor 3 [K08014]
IAPP (100451507): islet amyloid polypeptide [K08039]
ADCY1 (100449504): adenylate cyclase type 1 [K08041; EC 4.6.1.1]
ADCY2 (100445431): adenylate cyclase type 2 isoform X2 [K08042; EC 4.6.1.1]
ADCY3 (100431221): adenylate cyclase type 3 isoform X1 [K08043; EC 4.6.1.1]
ADCY4 (100460806): adenylate cyclase type 4 [K08044; EC 4.6.1.1]
ADCY5 (100454138): adenylate cyclase type 5 isoform X1 [K08045; EC 4.6.1.1]
ADCY6 (100438178): adenylate cyclase type 6 isoform X2 [K08046; EC 4.6.1.1]
ADCY7 (100436577): adenylate cyclase type 7 [K08047; EC 4.6.1.1]
ADCY8 (100461383): adenylate cyclase type 8 isoform X1 [K08048; EC 4.6.1.1]
ADCY9 (103889530): adenylate cyclase type 9 isoform X1 [K08049; EC 4.6.1.1]
SLC16A10 (100437520): MFS transporter, MCT family, solute carrier family 16 (monocarboxylic acid transporters), member 10 [K08187]
SLC16A2 (100444719): MFS transporter, MCT family, solute carrier family 16 (monocarboxylic acid transporters), member 2 [K08231]
THRB (100440426): thyroid hormone receptor beta [K08362]
RAMP1 (100436350): receptor activity-modifying protein 1 [K08447]
RAMP2 (100448738): receptor activity-modifying protein 2 [K08448]
RAMP3 (100450235): receptor activity-modifying protein 3 [K08449]
LHB (100454280): lutropin subunit beta isoform X1 [K08521]
CGA (100462106): glycoprotein hormones alpha chain isoform X2 [K08522]
ESR1 (100441912): estrogen receptor isoform X2 [K08550]
ESR2 (100459579): estrogen receptor beta isoform X1 [K08551]
APPL1 (100442490): DCC-interacting protein 13-alpha isoform X1 [K08733]
SLCO1C1 (100446132): solute carrier organic anion transporter family, member 1C [K08747]
AGT (100458106): angiotensinogen [K09821]
100461695: signal transducer and activator of transcription 5A [K11223]
STAT5B (100462537): signal transducer and activator of transcription 5B isoform X1 [K11224]
GUCY2C (100460918): heat-stable enterotoxin receptor [K12320; EC 4.6.1.2]
NPR1 (100442459): atrial natriuretic peptide receptor 1 isoform X1 [K12323; EC 4.6.1.2]
NPR2 (100437411): atrial natriuretic peptide receptor 2 [K12324; EC 4.6.1.2]
NPR3 (100451062): atrial natriuretic peptide clearance receptor [K12325]
CALCB (100459310): calcitonin gene-related peptide 2 [K12332]
CALCA (100459685): calcitonin isoform X1 [K12332]
112135518: calcitonin-like [K12332]
NPPA (100450656): natriuretic peptides A [K12334]
NPPB (100450295): natriuretic peptides B [K12335]
NPPC (100436349): C-type natriuretic peptide [K12336]
NOS1 (100433069): nitric oxide synthase 1 [K13240; EC 1.14.13.39]
BMPR1B (100444576): bone morphogenetic protein receptor type-1B isoform X1 [K13578; EC 2.7.11.30]
GAST (100442121): gastrin [K13768]
IGF2 (100453365): insulin-like growth factor II isoform X2 [K13769]
SLC40A1 (100172551): solute carrier family 40 member 1 [K14685]
HEPH (100431753): hephaestin isoform X1 [K14735; EC 1.16.3.1]
HEPHL1 (100438529): hephaestin-like protein 1 [K14735; EC 1.16.3.1]
PDYN (100454884): prodynorphin [K15840]
IRS1 (100442255): insulin receptor substrate 1 [K16172]
SMAD5 (100173534): SMAD family member 5 [K16790]
SMAD9 (112128504): SMAD family member 9 [K16791]
IRS4 (100458662): insulin receptor substrate 4 isoform X1 [K17446]
DIO2 (100449335): type II iodothyronine deiodinase isoform X1 [K17904; EC 1.21.99.4]
PENK (100451232): proenkephalin-A [K18832]
PRKG2 (100438589): cGMP-dependent protein kinase 2 isoform X1 [K19477; EC 2.7.11.12]
PTHLH (100443425): parathyroid hormone-related protein [K22608]
HAMP (100174758): hepcidin [K23106]
UCN (100443343): urocortin [K23142]
GUCA2A (100458965): guanylate cyclase activator 2 [K25556]
GUCA2B (100459333): guanylate cyclase activator 2 [K25556]
PNOC (100455543): prepronociceptin isoform X1 [K25696]
